# Coenzyme metabolism > molybdenum cofactor biosynthesis > precursor Z biosynthesis > accessory protein (CNX3)

Organism: Salvia bowleyana
Source: MapMan bin assignment (PLAZA 5.0)

Genes assigned to this bin (1):
- SalBow3G0783

Identifier: 7.1.1.2
Parent bin: Coenzyme metabolism > molybdenum cofactor biosynthesis > precursor Z biosynthesis
